Isoleucine, leucine, valine biosynthesis in Simonsiella muelleri ATCC 29453

Genome GCF_002951835.1 (Betaproteobacteria); 11 of 11 orthologous groups present.

- IlvA, Threonine deaminase (COG1171; EC 4.3.1.19): BWP33_RS06445 (WP_002642599.1, 514 aa)
- IlvB, Acetolactate synthase large subunit (COG0028; EC 2.2.1.6): BWP33_RS08040 (WP_002642120.1, 594 aa)
- IlvH, Acetolactate synthase small subunit (COG0440; EC 2.2.1.6): BWP33_RS08035 (WP_002642119.1, 163 aa)
- IlvC, Ketol-acid reductoisomerase (COG0059; EC 1.1.1.86): BWP33_RS07870 (WP_002642086.1, 337 aa)
- IlvD, Dihydroxyacid dehydratase (COG0129; EC 4.2.1.9): BWP33_RS11560 (WP_002642319.1, 619 aa), BWP33_RS11970 (WP_002642766.1, 610 aa)
- LeuA, Isopropylmalate synthase (COG0119; EC 2.3.3.13): BWP33_RS10430 (WP_002641353.1, 596 aa)
- LeuC, 3-isopropylmalate dehydratase large subunit (COG0065; EC 4.2.1.33): BWP33_RS02470 (WP_040628420.1, 469 aa)
- LeuD, 3-isopropylmalate dehydratase small subunit (COG0066; EC 4.2.1.33): BWP33_RS02460 (WP_002640954.1, 214 aa)
- IlvE, Branched-chain amino acid aminotransferase (COG0115; EC 2.6.1.42): BWP33_RS01010 (WP_002641229.1, 591 aa), BWP33_RS09315 (WP_002641578.1, 309 aa)
- AspB, Alanine aminotransferase (COG0436; EC 2.6.1.2): BWP33_RS01005 (WP_002641230.1, 404 aa), BWP33_RS10295 (WP_002641379.1, 393 aa)
- TyrB, Aromatic amino acid transferase (COG1448; EC 2.6.1.57): BWP33_RS06075 (WP_280522802.1, 402 aa), BWP33_RS10250 (WP_002641389.1, 397 aa)
